L-methionine biosynthesis via de novo pathway in Protaetiibacter larvae

Class: Amino-acid biosynthesis. Proteins placed by automatic annotation (unreviewed entries).

Sub-pathway: L-homoserine from L-aspartate
Step 1 of 3: aspartate kinase (EC 2.7.2.4). Genes: FLP23_00960 (A0A5C1Y643)
  L-aspartate + ATP = 4-phospho-L-aspartate + ADP [RHEA:23776]
Step 2 of 3: aspartate-semialdehyde dehydrogenase (EC 1.2.1.11). Genes: asd (FLP23_00940, A0A5C1Y4M7)
  L-aspartate 4-semialdehyde + phosphate + NADP(+) = 4-phospho-L-aspartate + NADPH + H(+) [RHEA:24284]
Step 3 of 3: homoserine dehydrogenase (EC 1.1.1.3). Genes: FLP23_10410 (A0A5C1Y8Z8)
  L-homoserine + NAD(+) = L-aspartate 4-semialdehyde + NADH + H(+) [RHEA:15757]
  L-homoserine + NADP(+) = L-aspartate 4-semialdehyde + NADPH + H(+) [RHEA:15761]

Sub-pathway: L-methionine from L-homocysteine (MetE route)
Step 1 of 1: 5-methyltetrahydropteroyltriglutamate--homocysteine S-methyltransferase (EC 2.1.1.14). Genes: metE (FLP23_07560, A0A5C1Y713)
  5-methyltetrahydropteroyltri-L-glutamate + L-homocysteine = tetrahydropteroyltri-L-glutamate + L-methionine [RHEA:21196]

Sub-pathway: O-acetyl-L-homoserine from L-homoserine
Step 1 of 1: homoserine O-acetyltransferase (EC 2.3.1.31). Genes: metXA (FLP23_10590, A0A5C1Y8W6)
  L-homoserine + acetyl-CoA = O-acetyl-L-homoserine + CoA [RHEA:13701]
